Nutrient uptake > metal homeostasis > iron > iron storage > iron transporter (PIC)
Aegilops tauschii, MapMan bin assignment (PLAZA 5.0)

Identifier: 25.4.2.4.2
Parent bin: Nutrient uptake > metal homeostasis > iron > iron storage

Genes assigned to this bin (2):
- AET6Gv20438900
- AET7Gv21281500
